Organism: Oryza rufipogon
Source: PlantRegMap
Method: promoter scan with the factor's binding motif, no further support

Genes with the motif in their promoter (823):
EPlORUG00000000052, EPlORUG00000000307, EPlORUG00000000309, EPlORUG00000000312, EPlORUG00000000317, EPlORUG00000000446, EPlORUG00000000518, EPlORUG00000000679, EPlORUG00000000756, EPlORUG00000000758, EPlORUG00000000760, EPlORUG00000000762, EPlORUG00000000763, EPlORUG00000000764, EPlORUG00000000765, EPlORUG00000000767, EPlORUG00000000779, EPlORUG00000000881, EPlORUG00000000882, EPlORUG00000000883, EPlORUG00000000884, EPlORUG00000000885, EPlORUG00000000907, EPlORUG00000000941, EPlORUG00000000954,
EPlORUG00000001002, EPlORUG00000001109, EPlORUG00000001544, EPlORUG00000002335, EPlORUG00000002336, EPlORUG00000002396, EPlORUG00000002444, EPlORUG00000002514, EPlORUG00000002600, EPlORUG00000002664, EPlORUG00000002821, EPlORUG00000002848, EPlORUG00000002898, EPlORUG00000002912, EPlORUG00000002940, EPlORUG00000003090, ORUFI01G00030, ORUFI01G00670, ORUFI01G00680, ORUFI01G00840, ORUFI01G00850, ORUFI01G01250, ORUFI01G01490, ORUFI01G02580, ORUFI01G05120,
ORUFI01G05230, ORUFI01G05330, ORUFI01G05780, ORUFI01G06440, ORUFI01G06630, ORUFI01G06670, ORUFI01G06830, ORUFI01G07130, ORUFI01G07690, ORUFI01G07830, ORUFI01G07880, ORUFI01G08030, ORUFI01G08560, ORUFI01G08770, ORUFI01G10310, ORUFI01G10680, ORUFI01G10780, ORUFI01G11210, ORUFI01G12010, ORUFI01G12740, ORUFI01G12990, ORUFI01G13920, ORUFI01G14740, ORUFI01G15390, ORUFI01G16590,
ORUFI01G16830, ORUFI01G17850, ORUFI01G18830, ORUFI01G19190, ORUFI01G19450, ORUFI01G21640, ORUFI01G22160, ORUFI01G22700, ORUFI01G23080, ORUFI01G23280, ORUFI01G23380, ORUFI01G23810, ORUFI01G23900, ORUFI01G24690, ORUFI01G25280, ORUFI01G25290, ORUFI01G26250, ORUFI01G26260, ORUFI01G26450, ORUFI01G27070, ORUFI01G28030, ORUFI01G28290, ORUFI01G28520, ORUFI01G29190, ORUFI01G29890,
ORUFI01G31170, ORUFI01G31280, ORUFI01G31290, ORUFI01G31810, ORUFI01G32090, ORUFI01G32160, ORUFI01G33320, ORUFI01G34760, ORUFI01G35260, ORUFI01G35890, ORUFI01G36120, ORUFI01G36130, ORUFI01G36910, ORUFI01G36930, ORUFI01G37170, ORUFI01G39040, ORUFI01G39720, ORUFI01G40060, ORUFI01G40370, ORUFI01G40530, ORUFI01G40540, ORUFI01G40840, ORUFI01G40990, ORUFI01G41950, ORUFI01G42090,
ORUFI01G42100, ORUFI01G42740, ORUFI01G43130, ORUFI01G43500, ORUFI01G45310, ORUFI01G46110, ORUFI01G46460, ORUFI01G47350, ORUFI01G47630, ORUFI01G47760, ORUFI01G48800, ORUFI02G00220, ORUFI02G00270, ORUFI02G01140, ORUFI02G01160, ORUFI02G01600, ORUFI02G01610, ORUFI02G02440, ORUFI02G02450, ORUFI02G02610, ORUFI02G02810, ORUFI02G02820, ORUFI02G03260, ORUFI02G03920, ORUFI02G05290,
ORUFI02G05890, ORUFI02G06030, ORUFI02G06640, ORUFI02G07100, ORUFI02G07290, ORUFI02G07520, ORUFI02G07590, ORUFI02G08990, ORUFI02G09400, ORUFI02G10570, ORUFI02G10640, ORUFI02G11380, ORUFI02G11610, ORUFI02G12160, ORUFI02G13710, ORUFI02G13790, ORUFI02G15420, ORUFI02G17060, ORUFI02G18690, ORUFI02G19050, ORUFI02G19130, ORUFI02G19760, ORUFI02G20710, ORUFI02G20780, ORUFI02G21380,
ORUFI02G21460, ORUFI02G21480, ORUFI02G21850, ORUFI02G22330, ORUFI02G22690, ORUFI02G22880, ORUFI02G23310, ORUFI02G23980, ORUFI02G24240, ORUFI02G24390, ORUFI02G25370, ORUFI02G25400, ORUFI02G27540, ORUFI02G27560, ORUFI02G27740, ORUFI02G28770, ORUFI02G30530, ORUFI02G30640, ORUFI02G30700, ORUFI02G30930, ORUFI02G31020, ORUFI02G31110, ORUFI02G31410, ORUFI02G31480, ORUFI02G32000,
ORUFI02G32010, ORUFI02G32900, ORUFI02G33020, ORUFI02G33230, ORUFI02G33260, ORUFI02G33280, ORUFI02G33520, ORUFI02G36330, ORUFI02G36400, ORUFI02G36450, ORUFI02G36820, ORUFI02G36900, ORUFI02G36940, ORUFI02G37050, ORUFI02G37890, ORUFI02G37900, ORUFI02G38610, ORUFI02G38650, ORUFI02G38660, ORUFI02G38770, ORUFI02G39440, ORUFI02G39450, ORUFI03G00470, ORUFI03G00550, ORUFI03G00560,
ORUFI03G01090, ORUFI03G01500, ORUFI03G02220, ORUFI03G03190, ORUFI03G03740, ORUFI03G03900, ORUFI03G05080, ORUFI03G06000, ORUFI03G06030, ORUFI03G07120, ORUFI03G07820, ORUFI03G07920, ORUFI03G08910, ORUFI03G08980, ORUFI03G09550, ORUFI03G09890, ORUFI03G10300, ORUFI03G11220, ORUFI03G11400, ORUFI03G11560, ORUFI03G12120, ORUFI03G12310, ORUFI03G12810, ORUFI03G13110, ORUFI03G14560,
ORUFI03G14680, ORUFI03G14770, ORUFI03G14780, ORUFI03G15140, ORUFI03G15810, ORUFI03G16160, ORUFI03G16190, ORUFI03G16620, ORUFI03G16790, ORUFI03G17590, ORUFI03G18690, ORUFI03G18770, ORUFI03G18960, ORUFI03G19480, ORUFI03G19710, ORUFI03G20710, ORUFI03G20920, ORUFI03G21610, ORUFI03G21880, ORUFI03G22170, ORUFI03G23160, ORUFI03G23470, ORUFI03G23650, ORUFI03G24550, ORUFI03G25640,
ORUFI03G25740, ORUFI03G25850, ORUFI03G26010, ORUFI03G26080, ORUFI03G26660, ORUFI03G26900, ORUFI03G27160, ORUFI03G27800, ORUFI03G28180, ORUFI03G28220, ORUFI03G28600, ORUFI03G28740, ORUFI03G29170, ORUFI03G29180, ORUFI03G29330, ORUFI03G29610, ORUFI03G31680, ORUFI03G32430, ORUFI03G32890, ORUFI03G33880, ORUFI03G33890, ORUFI03G34270, ORUFI03G34550, ORUFI03G34800, ORUFI03G35370,
ORUFI03G35480, ORUFI03G36250, ORUFI03G38910, ORUFI03G39530, ORUFI03G39910, ORUFI03G39940, ORUFI03G40200, ORUFI03G40350, ORUFI03G41800, ORUFI03G41990, ORUFI03G42000, ORUFI03G43080, ORUFI04G01100, ORUFI04G03120, ORUFI04G03230, ORUFI04G03260, ORUFI04G03510, ORUFI04G03620, ORUFI04G03860, ORUFI04G04170, ORUFI04G05760, ORUFI04G05770, ORUFI04G08060, ORUFI04G08120, ORUFI04G08320,
ORUFI04G10060, ORUFI04G10520, ORUFI04G10700, ORUFI04G11550, ORUFI04G11560, ORUFI04G11790, ORUFI04G11840, ORUFI04G12480, ORUFI04G12630, ORUFI04G13150, ORUFI04G13160, ORUFI04G14920, ORUFI04G15530, ORUFI04G16080, ORUFI04G18730, ORUFI04G20900, ORUFI04G21090, ORUFI04G21280, ORUFI04G21290, ORUFI04G22170, ORUFI04G22180, ORUFI04G22600, ORUFI04G23860, ORUFI04G24170, ORUFI04G24420,
ORUFI04G25210, ORUFI04G25530, ORUFI04G26990, ORUFI04G27000, ORUFI04G28010, ORUFI04G28670, ORUFI04G28760, ORUFI04G28820, ORUFI04G29380, ORUFI04G29600, ORUFI04G30330, ORUFI04G30480, ORUFI04G30580, ORUFI04G30740, ORUFI04G30750, ORUFI04G31280, ORUFI04G31420, ORUFI05G00800, ORUFI05G00810, ORUFI05G01660, ORUFI05G01680, ORUFI05G01720, ORUFI05G01910, ORUFI05G02000, ORUFI05G02880,
ORUFI05G03080, ORUFI05G03850, ORUFI05G04080, ORUFI05G04760, ORUFI05G05300, ORUFI05G05560, ORUFI05G05600, ORUFI05G06580, ORUFI05G06800, ORUFI05G06900, ORUFI05G07250, ORUFI05G07800, ORUFI05G08440, ORUFI05G08470, ORUFI05G09880, ORUFI05G10170, ORUFI05G10980, ORUFI05G12260, ORUFI05G13280, ORUFI05G13410, ORUFI05G13550, ORUFI05G14350, ORUFI05G14480, ORUFI05G14720, ORUFI05G15670,
ORUFI05G15700, ORUFI05G15790, ORUFI05G16480, ORUFI05G16590, ORUFI05G16940, ORUFI05G17060, ORUFI05G17160, ORUFI05G17960, ORUFI05G18190, ORUFI05G18310, ORUFI05G18370, ORUFI05G20080, ORUFI05G20280, ORUFI05G20610, ORUFI05G21190, ORUFI05G21350, ORUFI05G21500, ORUFI05G21670, ORUFI05G21790, ORUFI05G22420, ORUFI05G22640, ORUFI05G23420, ORUFI05G24010, ORUFI05G24440, ORUFI05G24640,
ORUFI05G25050, ORUFI05G25060, ORUFI05G25140, ORUFI05G25290, ORUFI05G25490, ORUFI05G25840, ORUFI05G26390, ORUFI05G26540, ORUFI05G26920, ORUFI05G27980, ORUFI05G28050, ORUFI05G28070, ORUFI05G28180, ORUFI05G28710, ORUFI05G29040, ORUFI05G29840, ORUFI05G30200, ORUFI06G00110, ORUFI06G00260, ORUFI06G00960, ORUFI06G01000, ORUFI06G01080, ORUFI06G01550, ORUFI06G01560, ORUFI06G02430,
ORUFI06G02470, ORUFI06G02510, ORUFI06G02750, ORUFI06G03710, ORUFI06G03720, ORUFI06G03990, ORUFI06G04000, ORUFI06G04090, ORUFI06G04230, ORUFI06G04900, ORUFI06G05330, ORUFI06G05370, ORUFI06G05620, ORUFI06G05740, ORUFI06G07140, ORUFI06G08720, ORUFI06G10380, ORUFI06G10530, ORUFI06G11210, ORUFI06G11520, ORUFI06G12270, ORUFI06G12760, ORUFI06G13560, ORUFI06G13790, ORUFI06G14710,
ORUFI06G14940, ORUFI06G14950, ORUFI06G15670, ORUFI06G15810, ORUFI06G16080, ORUFI06G16210, ORUFI06G16300, ORUFI06G16910, ORUFI06G17090, ORUFI06G18070, ORUFI06G18510, ORUFI06G18800, ORUFI06G18900, ORUFI06G19240, ORUFI06G19790, ORUFI06G20010, ORUFI06G21360, ORUFI06G21420, ORUFI06G22040, ORUFI06G22120, ORUFI06G22630, ORUFI06G23410, ORUFI06G23840, ORUFI06G24520, ORUFI06G24600,
ORUFI06G24650, ORUFI06G24690, ORUFI06G24910, ORUFI06G24930, ORUFI06G25310, ORUFI06G25370, ORUFI06G25510, ORUFI06G25800, ORUFI06G26530, ORUFI06G26580, ORUFI06G27020, ORUFI06G27280, ORUFI06G28050, ORUFI06G28270, ORUFI06G29120, ORUFI06G29370, ORUFI06G29940, ORUFI07G00060, ORUFI07G01230, ORUFI07G01590, ORUFI07G01600, ORUFI07G01670, ORUFI07G01920, ORUFI07G02750, ORUFI07G03160,
ORUFI07G03300, ORUFI07G03360, ORUFI07G03600, ORUFI07G03700, ORUFI07G04020, ORUFI07G04030, ORUFI07G04200, ORUFI07G04640, ORUFI07G04710, ORUFI07G04770, ORUFI07G06170, ORUFI07G06740, ORUFI07G06770, ORUFI07G07050, ORUFI07G07120, ORUFI07G08480, ORUFI07G09380, ORUFI07G09870, ORUFI07G10220, ORUFI07G10670, ORUFI07G10960, ORUFI07G11560, ORUFI07G13000, ORUFI07G13470, ORUFI07G13650,
ORUFI07G14010, ORUFI07G14090, ORUFI07G14870, ORUFI07G15480, ORUFI07G15600, ORUFI07G15900, ORUFI07G16330, ORUFI07G16710, ORUFI07G17460, ORUFI07G18190, ORUFI07G18340, ORUFI07G18410, ORUFI07G19230, ORUFI07G19530, ORUFI07G20080, ORUFI07G20510, ORUFI07G20830, ORUFI07G21060, ORUFI07G21190, ORUFI07G21270, ORUFI07G21470, ORUFI07G21480, ORUFI07G21930, ORUFI07G22480, ORUFI07G22520,
ORUFI07G23110, ORUFI07G23190, ORUFI07G23200, ORUFI07G23480, ORUFI07G23500, ORUFI07G23730, ORUFI07G23820, ORUFI07G24000, ORUFI07G24050, ORUFI07G24480, ORUFI07G24660, ORUFI07G24810, ORUFI07G25140, ORUFI07G25620, ORUFI07G27610, ORUFI07G28100, ORUFI07G28400, ORUFI08G00380, ORUFI08G01050, ORUFI08G01470, ORUFI08G01620, ORUFI08G01850, ORUFI08G01980, ORUFI08G02090, ORUFI08G02500,
ORUFI08G03120, ORUFI08G03880, ORUFI08G04020, ORUFI08G05680, ORUFI08G06010, ORUFI08G06170, ORUFI08G06180, ORUFI08G06460, ORUFI08G06660, ORUFI08G08820, ORUFI08G09510, ORUFI08G10210, ORUFI08G10370, ORUFI08G10600, ORUFI08G11070, ORUFI08G11340, ORUFI08G11350, ORUFI08G11760, ORUFI08G11910, ORUFI08G12340, ORUFI08G14180, ORUFI08G14280, ORUFI08G14370, ORUFI08G14580, ORUFI08G15200,
ORUFI08G15610, ORUFI08G15650, ORUFI08G16420, ORUFI08G16510, ORUFI08G17090, ORUFI08G17130, ORUFI08G17140, ORUFI08G17920, ORUFI08G18020, ORUFI08G18310, ORUFI08G19350, ORUFI08G19810, ORUFI08G20040, ORUFI08G20750, ORUFI08G21650, ORUFI08G22210, ORUFI08G22250, ORUFI08G23150, ORUFI08G23340, ORUFI08G23370, ORUFI08G23490, ORUFI08G23610, ORUFI08G23890, ORUFI08G24450, ORUFI08G24460,
ORUFI08G24660, ORUFI08G25920, ORUFI08G26390, ORUFI08G26490, ORUFI08G26500, ORUFI09G00040, ORUFI09G00490, ORUFI09G00890, ORUFI09G01280, ORUFI09G01850, ORUFI09G03740, ORUFI09G03810, ORUFI09G04340, ORUFI09G04950, ORUFI09G05180, ORUFI09G05200, ORUFI09G05860, ORUFI09G08990, ORUFI09G10400, ORUFI09G10830, ORUFI09G10840, ORUFI09G11230, ORUFI09G12340, ORUFI09G13120, ORUFI09G14500,
ORUFI09G14890, ORUFI09G15080, ORUFI09G15170, ORUFI09G18140, ORUFI09G18490, ORUFI09G18730, ORUFI09G18750, ORUFI09G19410, ORUFI09G19590, ORUFI09G20730, ORUFI09G21790, ORUFI10G00840, ORUFI10G02270, ORUFI10G03420, ORUFI10G03790, ORUFI10G03890, ORUFI10G04470, ORUFI10G04620, ORUFI10G04840, ORUFI10G05460, ORUFI10G06630, ORUFI10G06730, ORUFI10G07270, ORUFI10G08830, ORUFI10G09760,
ORUFI10G11910, ORUFI10G12250, ORUFI10G12260, ORUFI10G14300, ORUFI10G14590, ORUFI10G14670, ORUFI10G15180, ORUFI10G15470, ORUFI10G16220, ORUFI10G16710, ORUFI10G17820, ORUFI10G18060, ORUFI10G18510, ORUFI10G19000, ORUFI10G19920, ORUFI10G20000, ORUFI10G20200, ORUFI11G00020, ORUFI11G03030, ORUFI11G03430, ORUFI11G03750, ORUFI11G04180, ORUFI11G04710, ORUFI11G04810, ORUFI11G04940,
ORUFI11G05040, ORUFI11G05080, ORUFI11G05210, ORUFI11G06800, ORUFI11G07470, ORUFI11G08280, ORUFI11G08430, ORUFI11G08450, ORUFI11G10120, ORUFI11G10130, ORUFI11G10390, ORUFI11G10870, ORUFI11G10900, ORUFI11G10910, ORUFI11G13280, ORUFI11G13290, ORUFI11G13920, ORUFI11G14150, ORUFI11G14170, ORUFI11G14280, ORUFI11G14390, ORUFI11G15310, ORUFI11G16090, ORUFI11G16400, ORUFI11G16670,
ORUFI11G16840, ORUFI11G16910, ORUFI11G16960, ORUFI11G17060, ORUFI11G17590, ORUFI11G17620, ORUFI11G19030, ORUFI11G19880, ORUFI11G19960, ORUFI11G20200, ORUFI11G21260, ORUFI11G22340, ORUFI11G22350, ORUFI11G22590, ORUFI11G22630, ORUFI11G22660, ORUFI11G23040, ORUFI11G23580, ORUFI11G24050, ORUFI11G24170, ORUFI11G24180, ORUFI11G25530, ORUFI12G00190, ORUFI12G00280, ORUFI12G01220,
ORUFI12G03020, ORUFI12G03370, ORUFI12G03520, ORUFI12G03900, ORUFI12G04410, ORUFI12G04530, ORUFI12G05610, ORUFI12G05620, ORUFI12G05770, ORUFI12G06040, ORUFI12G06580, ORUFI12G06620, ORUFI12G06910, ORUFI12G06950, ORUFI12G07560, ORUFI12G08260, ORUFI12G08710, ORUFI12G09090, ORUFI12G09370, ORUFI12G09870, ORUFI12G09950, ORUFI12G10240, ORUFI12G10350, ORUFI12G10760, ORUFI12G11330,
ORUFI12G11400, ORUFI12G11620, ORUFI12G11940, ORUFI12G12220, ORUFI12G12990, ORUFI12G13490, ORUFI12G13630, ORUFI12G14180, ORUFI12G14190, ORUFI12G14630, ORUFI12G14640, ORUFI12G15300, ORUFI12G15590, ORUFI12G17060, ORUFI12G17460, ORUFI12G17930, ORUFI12G18800, ORUFI12G18860, ORUFI12G19550, ORUFI12G19950, ORUFI12G20100, ORUFI12G20130, ORUFI12G20690

Regulon: ORUFI03G37840 targets
